Organism: Staphylococcus epidermidis ATCC 12228, genome GCF_000007645.1 (Bacilli); 9 of 13 orthologous groups of one pathway present.

- PanB, Ketopantoate hydroxymethyltransferase (COG0413; EC 2.1.2.11): SE_RS10420 (WP_001830671.1, 272 aa)
  (6R)-5,10-methylene-5,6,7,8-tetrahydrofolate + 3-methyl-2-oxobutanoate + H2O = 2-dehydropantoate + (6S)-5,6,7,8-tetrahydrofolate
- PanE, Ketopantoate reductase (COG1893; EC 1.1.1.169): SE_RS09795 (WP_001831565.1, 310 aa), SE_RS10425 (WP_001830628.1, 289 aa)
  (R)-pantoate + NADP(+) = 2-dehydropantoate + NADPH + H(+)
- PanD, Aspartate 1-decarboxylase (COG0853; EC 4.1.1.11): SE_RS10410 (WP_001830619.1, 128 aa)
  L-aspartate + H(+) = beta-alanine + CO2
- GadA, Aspartate 1-decarboxylase (COG0076; EC 4.1.1.11): SE_RS00515 (WP_002498810.1, 472 aa)
  L-aspartate + H(+) = beta-alanine + CO2
- PanC, Pantothenate synthetase (pantoate--beta-alanine ligase, AMP-forming) (COG0414; EC 6.3.2.1): SE_RS10415 (WP_001830610.1, 286 aa)
  (R)-pantoate + beta-alanine + ATP = (R)-pantothenate + AMP + diphosphate + H(+)
- PanK, Pantothenate kinase (COG5146; EC 2.7.1.33): SE_RS08420 (WP_002440556.1, 265 aa)
  (R)-pantothenate + ATP = (R)-4'-phosphopantothenate + ADP + H(+)
- CoaBC, Phosphopantothenoylcysteine synthetase (COG0452; EC 4.1.1.36;EC 6.3.2.5): SE_RS04185 (WP_001830125.1, 399 aa)
  N-[(R)-4-phosphopantothenoyl]-L-cysteine + H(+) = (R)-4'-phosphopantetheine + CO2; (R)-4'-phosphopantothenate + L-cysteine + CTP = N-[(R)-4-phosphopantothenoyl]-L-cysteine + CMP + diphosphate + H(+)
- CoaD, Phosphopantetheine adenylyltransferase (COG0669; EC 2.7.7.3): SE_RS03875 (WP_001830072.1, 161 aa)
  (R)-4'-phosphopantetheine + ATP + H(+) = 3'-dephospho-CoA + diphosphate
- CoaE, Dephospho-CoA kinase (COG0237; EC 2.7.1.24): SE_RS06470 (WP_002485286.1, 203 aa)
  3'-dephospho-CoA + ATP = ADP + CoA + H(+)
Not found in this genome: aPPS (COG1701), CoaA (COG1072), PoK (COG1829), CAB4 (COG1019)

Pathway or system: Pantothenate/CoA biosynthesis.
